# Rhbdf1
Organism: Mus musculus (translated from human by orthology)
Evidence: text mining, prediction, high-throughput screens or automatic expansion of pathway diagrams; not curated as such by hand
Identifier: Q6PIX5
Protein name: Inactive rhomboid protein 1

Text-mined or predicted regulation:
- Transcription factors without a cited paper, each regulates transcription of Rhbdf1: Cebpa, Ctcf, E2f1, Egr1, Fos, Gata2, Mitf, Tfap2c [PAZAR, DoRothEA confidence D]; Ep300 [ENCODE-distal]; Jun [ENCODE-proximal]; Maz, Mbd3 [ReMap, DoRothEA confidence D]; Tead2 [ARACNe-GTEx, ReMap, DoRothEA confidence C]